GMP biosynthesis in Halothiobacillus diazotrophicus

Class: Purine metabolism. Proteins placed by automatic annotation (unreviewed entries).

Sub-pathway: GMP from XMP (L-Gln route)
Step 1 of 1: GMP synthase (glutamine-hydrolyzing) (EC 6.3.5.2). Genes: guaA (A9404_12515, A0A191ZKW8)
  XMP + L-glutamine + ATP + H2O = GMP + L-glutamate + AMP + diphosphate + 2 H(+) [RHEA:11680]
